Cysteine Metabolism in Methylomonas lenta R 45370
Subsystem of EMBL GEMs Methylomonas lenta R 45370, a genome-scale metabolic model of Methylomonas lenta R 45370. It holds 12 reactions and 16 genes.
The model file names no subsystems; reactions are grouped by the subsystem or pathway that their identifiers have in BiGG, VMH, KEGG or MetaCyc, so a group may be only a fragment of its pathway.

1. Alanyl aminopeptidase (cys-gly) (AMPTASECG), EC 3.4.13.18
   Cys-Gly + H2O → L-Cysteine + Glycine  (cytosol)
   Genes: WP_066982391.1 or WP_066985886.1

2. Cysteine Desulfhydrase (CYSDS), EC 4.4.1.8
   L-Cysteine + H2O → Hydrogen sulfide + Ammonium + Pyruvate  (cytosol)
   Genes: WP_066985689.1 or WP_083960622.1

3. Cysteine synthase (CYSS), EC 2.5.1.65
   O-Acetyl-L-serine + Hydrogen sulfide → Acetate + L-Cysteine + H+  (cytosol)
   Genes: WP_066985689.1 or WP_083960462.1

4. Sulfate adenyltransferase (SADT2), EC 2.7.7.4
   ATP + GTP + H2O + Sulfate → Adenosine 5'-phosphosulfate + GDP + Phosphate + Diphosphate  (cytosol)
   Genes: WP_066978728.1

5. Adenylyl-sulfate kinase (ADSK), EC 2.7.1.25
   Adenosine 5'-phosphosulfate + ATP → ADP + H+ + 3'-Phosphoadenylyl sulfate  (cytosol)
   Genes: WP_066977854.1 or WP_066987772.1

6. Phosphoadenylyl-sulfate reductase (thioredoxin) (PAPSR), EC 1.8.4.8
   3'-Phosphoadenylyl sulfate + Reduced thioredoxin → 2 H+ + Adenosine 3',5'-bisphosphate + Sulfite + Oxidized thioredoxin  (cytosol)
   Genes: WP_066985218.1

7. 3',5'-bisphosphate nucleotidase (BPNT), EC 3.1.3.7
   H2O + Adenosine 3',5'-bisphosphate → AMP + Phosphate  (cytosol)

8. Sulfite reductase  NADPH2 (SULR), EC 1.8.1.2
   5 H+ + 3 NADPH + Sulfite → 3 H2O + Hydrogen sulfide + 3 NADP+  (cytosol)
   Genes: WP_066978957.1

9. Phosphoadenylyl-sulfate reductase (glutaredoxin) (PAPSR2), EC 1.8.4.8
   Glutaredoxin (reduced) + 3'-Phosphoadenylyl sulfate → Glutaredoxin (oxidized) + 2 H+ + Adenosine 3',5'-bisphosphate + Sulfite  (cytosol)
   Genes: WP_066983332.1 or WP_066984110.1

10. Serine O-acetyltransferase (SERAT), EC 2.3.1.30
   Acetyl-CoA + L-Serine ⇌ O-Acetyl-L-serine + CoA  (cytosol)
   Genes: WP_066980842.1 or WP_066987790.1 or WP_083960557.1

11. O-acetyl-L-serine sulfhydrylase (SLCYSS), EC 2.5.1.47
   O-Acetyl-L-serine + Thiosulfate → Acetate + S-Sulfo-L-cysteine  (cytosol)
   Genes: WP_066988101.1 or WP_083960462.1

12. S-sulfo-L-cysteine sulfite lyase (SCYSSL)
   2 Reduced glutathione + S-Sulfo-L-cysteine → L-Cysteine + Oxidized glutathione + H+ + Sulfite  (cytosol)

Genes: WP_066977854.1, WP_066987772.1, WP_066982391.1, WP_066985886.1, WP_066985689.1, WP_083960622.1, WP_083960462.1, WP_066985218.1, WP_066983332.1, WP_066984110.1, WP_066978728.1, WP_066980842.1, WP_066987790.1, WP_083960557.1, WP_066988101.1, WP_066978957.1